Redox Metabolism in Corynebacterium flavescens OJ8
Subsystem of EMBL GEMs Corynebacterium flavescens OJ8, a genome-scale metabolic model of Corynebacterium flavescens OJ8. It holds 7 reactions and 9 genes.
The model file names no subsystems; reactions are grouped by the subsystem or pathway that their identifiers have in BiGG, VMH, KEGG or MetaCyc, so a group may be only a fragment of its pathway.

1. Aldehyde dehydrogenase  formaldehyde  NAD, EC 1.2.1.46
   Formaldehyde + H2O + Nicotinamide adenine dinucleotide => Formate + 2 H+ + Nicotinamide adenine dinucleotide - reduced  (cytosol)
   Genes: CFLV_RS01570 or CFLV_RS05320

2. BMNMSHS
   Mycothiol (reduced) + Bimane => 2 H+ + Bimane conjugated mycothiol (mtb)  (cytosol)

3. Cys-1D-myo-inositol 2-deoxy-D-glucopyranoside synthase
   ATP + L-Cysteine + 1D-myo-inositol 2-deoxy-D-glucopyranoside => AMP + 2 H+ + Diphosphate + Cys-1D-myo-inositol 2-deoxy-D-glucopyranoside  (cytosol)
   Genes: mshC

4. CYTBD2
   2 H+ [cytosol] + Menaquinol 8 [cytosol] + 0.5 O2 [cytosol] => H2O [cytosol] + Menaquinone 8 [cytosol] + 2 H+ [extracellular space]
   Genes: CFLV_RS10535 and cydB and CFLV_RS10545 and cydC

5. Formyl coa hydrolase, EC 3.1.2.10
   Formyl-CoA + H2O => Coenzyme A + Formate + H+  (cytosol)
   Genes: CFLV_RS06965

6. MYCTR
   Nicotinamide adenine dinucleotide phosphate + 2 Mycothiol (reduced) <=> H+ + Nicotinamide adenine dinucleotide phosphate - reduced + Mycothiol (oxidized - dimer)  (cytosol)
   Genes: mtr

7. MYCTR2
   Oxidized glutathione + 2 Mycothiol (reduced) <=> 2 Reduced glutathione + Mycothiol (oxidized - dimer)  (cytosol)
   Genes: mtr